Folate biosynthesis in Acidilobus saccharovorans 345-15

Genome GCF_000144915.1 (Crenarchaeota); 2 of 9 orthologous groups present.

- FolE2, GTP cyclohydrolase II (COG1469; EC 3.5.4.16): ASAC_RS01725 (WP_013266255.1, 272 aa)
- FolP, Dihydropteroate synthase (COG0294; EC 2.5.1.15): ASAC_RS07525 (WP_013267404.1, 492 aa)
Not found in this genome: FolE (COG0302), NIF3 (COG0327), PhoA (COG1785), FolB (COG1539), FolK (COG0801), FolC (COG0285), FolA (COG0262)
